Organism: Neisseria cinerea. Proteins placed by automatic annotation (unreviewed entries).

Member: 4-hydroxybenzoate polyprenyltransferase (EC 2.5.1.39). Genes: ubiA (I6G28_06705, A0A7T3BKX0)
  all-trans-octaprenyl diphosphate + 4-hydroxybenzoate = 4-hydroxy-3-(all-trans-octaprenyl)benzoate + diphosphate [RHEA:27782]
Member: 2-methoxy-6-polyprenyl-1,4-benzoquinol methylase (EC 2.1.1.201); demethylmenaquinone methyltransferase (EC 2.1.1.163). Genes: ubiE (I6G28_06650, A0A7T3EU29)
  a 2-methoxy-6-(all-trans-polyprenyl)benzene-1,4-diol + S-adenosyl-L-methionine = a 5-methoxy-2-methyl-3-(all-trans-polyprenyl)benzene-1,4-diol + S-adenosyl-L-homocysteine + H(+) [RHEA:28286]
  a 2-demethylmenaquinol + S-adenosyl-L-methionine = a menaquinol + S-adenosyl-L-homocysteine + H(+) [RHEA:42640]
Member: 4-hydroxy-3-polyprenylbenzoate decarboxylase (EC 4.1.1.98). Genes: ubiD (I6G28_02755, A0A7T3ET10)
  a 4-hydroxy-3-(all-trans-polyprenyl)benzoate + H(+) = a 2-(all-trans-polyprenyl)phenol + CO2 [RHEA:41680]
Member: 3-demethylubiquinol 3-O-methyltransferase (EC 2.1.1.64); 2-polyprenyl-6-hydroxyphenol methylase (EC 2.1.1.222). Genes: ubiG (I6G28_01735, A0A7T3BPX2)
  a 3-demethylubiquinol + S-adenosyl-L-methionine = a ubiquinol + S-adenosyl-L-homocysteine + H(+) [RHEA:44380]
  a 3-(all-trans-polyprenyl)benzene-1,2-diol + S-adenosyl-L-methionine = a 2-methoxy-6-(all-trans-polyprenyl)phenol + S-adenosyl-L-homocysteine + H(+) [RHEA:31411]
Other members. Genes: ubiM (I6G28_08370, A0A7T3BLG5), ubiB (I6G28_07500, A0A7T3ET79), ubiK (I6G28_02085, A0A7T3EUZ7)

Pathway: ubiquinone biosynthesis (cofactor biosynthesis) in Neisseria cinerea.
